Cell cycle organisation > mitosis and meiosis > meiotic recombination > meiotic double strand break processing > MRE11-RAD50-NBS1 (MRN) complex > component NBS1
Eragrostis curvula, MapMan bin assignment (PLAZA 5.0)

Identifier: 13.3.5.3.1.3
Parent bin: Cell cycle organisation > mitosis and meiosis > meiotic recombination > meiotic double strand break processing > MRE11-RAD50-NBS1 (MRN) complex

Genes assigned to this bin (1):
- EJB05_21906
